Pathway: Cationic antimicrobial peptide (CAMP) resistance - Nakamurella antarctica
KEGG pathway nak01503
Organism: Nakamurella antarctica (Prokaryotes > Bacteria > Actinomycetota > Nakamurella)
The steps and any description are KEGG's general ones. This genome's genes are matched to them by orthology.
Only part of this genome's gene assignments is listed here.
Class: Human Diseases > Drug resistance: antimicrobial

Genes
- EH165_02000: N-acetylmuramoyl-L-alanine amidase [K01448; EC 3.5.1.28]
- EH165_15155: N-acetylmuramoyl-L-alanine amidase [K01448; EC 3.5.1.28]
- EH165_00760: peptidylprolyl isomerase [K03767; EC 5.2.1.8]
- EH165_08215: PDZ domain-containing protein [K04771; EC 3.4.21.107]
- EH165_12275: rhomboid family intramembrane serine protease [K14205; EC 2.3.2.3]
- EH165_12905: rhomboid family intramembrane serine protease [K14205; EC 2.3.2.3]
